Organism: Saccharum spontaneum
Source: MapMan bin assignment (PLAZA 5.0)

Component RanBPM/GID1 (4):
Sspon.04G0010280-1A, Sspon.04G0010280-2B, Sspon.04G0010280-3C, Sspon.04G0010280-4D

Ligase component GID2 (3):
Sspon.04G0005710-1A, Sspon.04G0005710-3C, Sspon.04G0005710-2B

Component GID3 (7):
Sspon.01G0018870-1A, Sspon.01G0018870-2C, Sspon.01G0018870-3D, Sspon.01G0034930-1B, Sspon.01G0034930-1P, Sspon.01G0034930-2C, Sspon.01G0054930-1C

Component GID4/GID10 (4):
Sspon.03G0016020-2D, Sspon.03G0016030-1A, Sspon.03G0016030-2B, Sspon.03G0016030-3C

Component GID5 (3):
Sspon.06G0026450-3D, Sspon.06G0026450-2C, Sspon.06G0026450-1B

Deubiquitinase component (5):
Sspon.03G0022020-1P, Sspon.03G0022020-2P, Sspon.03G0022020-3D, Sspon.03G0022020-1A, Sspon.03G0022020-2C

Component GID7 (8):
Sspon.06G0012080-3C, Sspon.06G0012080-1A, Sspon.01G0043140-1B, Sspon.06G0012080-1T, Sspon.01G0043140-3D, Sspon.01G0043140-2C, Sspon.06G0012080-2B, Sspon.06G0012080-4D

Component GID9 (2):
Sspon.07G0012360-2B, Sspon.07G0012360-1A

MapMan bin: Protein homeostasis > ubiquitin-proteasome system > N-degron pathways > Pro/N-degron pathway > GID ubiquitination complex
Identifier: 19.2.1.3.1
Parent bin: Protein homeostasis > ubiquitin-proteasome system > N-degron pathways > Pro/N-degron pathway
Child terms with annotated genes: Protein homeostasis > ubiquitin-proteasome system > N-degron pathways > Pro/N-degron pathway > GID ubiquitination complex > component RanBPM/GID1 (4); Protein homeostasis > ubiquitin-proteasome system > N-degron pathways > Pro/N-degron pathway > GID ubiquitination complex > ubiquitin ligase component GID2 (3); Protein homeostasis > ubiquitin-proteasome system > N-degron pathways > Pro/N-degron pathway > GID ubiquitination complex > ubiquitin-conjugating component GID3 (7); Protein homeostasis > ubiquitin-proteasome system > N-degron pathways > Pro/N-degron pathway > GID ubiquitination complex > N-recognin component GID4/GID10 (4); Protein homeostasis > ubiquitin-proteasome system > N-degron pathways > Pro/N-degron pathway > GID ubiquitination complex > component GID5 (3); Protein homeostasis > ubiquitin-proteasome system > N-degron pathways > Pro/N-degron pathway > GID ubiquitination complex > deubiquitinase component (GID6/UBP14) (5); Protein homeostasis > ubiquitin-proteasome system > N-degron pathways > Pro/N-degron pathway > GID ubiquitination complex > component GID7 (8); Protein homeostasis > ubiquitin-proteasome system > N-degron pathways > Pro/N-degron pathway > GID ubiquitination complex > component GID9 (2)
